L-lysine biosynthesis via AAA pathway in Kordia antarctica

Class: Amino-acid biosynthesis. Proteins placed by automatic annotation (unreviewed entries).

Sub-pathway: L-lysine from L-alpha-aminoadipate (fungal route)
Step 3 of 3: saccharopine dehydrogenase (NAD(+), L-lysine-forming) (EC 1.5.1.7). Genes: IMCC3317_17490 (A0A7L4ZIT5)
  L-saccharopine + NAD(+) + H2O = L-lysine + 2-oxoglutarate + NADH + H(+) [RHEA:12440]
